Organism: Marchantia polymorpha
Source: MapMan bin assignment (PLAZA 5.0)

Hydroxymethylpyrimidine diphosphate (3):
Mapoly0071s0067 Mapoly0061s0052 Mapoly0078s0008

Thiazole (2):
Mapoly0087s0052, Mapoly0078s0009

Diphosphokinase (1):
Mapoly0113s0040

MapMan bin: Coenzyme metabolism > thiamine pyrophosphate biosynthesis
Identifier: 7.2
Parent bin: Coenzyme metabolism
Child terms with annotated genes: Coenzyme metabolism > thiamine pyrophosphate biosynthesis > hydroxymethylpyrimidine diphosphate biosynthesis (3); Coenzyme metabolism > thiamine pyrophosphate biosynthesis > thiazole biosynthesis (2); Coenzyme metabolism > thiamine pyrophosphate biosynthesis > thiamine diphosphokinase (1)
